# Lysine degradation - Populus trichocarpa (black cottonwood)
KEGG pathway pop00310
Organism: Populus trichocarpa (black cottonwood) (Eukaryotes > Plants > Eudicots > Willow family)
The steps and any description are KEGG's general ones. This genome's genes are matched to them by orthology.
Class: Metabolism > Amino acid metabolism

Reactions:
* Crotonoyl-CoA => (S)-3-Hydroxybutanoyl-CoA. (S)-3-Hydroxybutanoyl-CoA <=> Crotonoyl-CoA + H2O (R03026, EC 4.2.1.17). Catalysed by enoyl-CoA hydratase: 7485829, 7485897.
* Acetoacetyl-CoA => Acetyl-CoA. 2 Acetyl-CoA <=> CoA + Acetoacetyl-CoA (R00238, EC 2.3.1.9). Catalysed by acetyl-CoA C-acetyltransferase: 7458471, 7469336.
* L-Lysine => N6-(L-1,3-Dicarboxypropyl)-L-lysine. N6-(L-1,3-Dicarboxypropyl)-L-lysine + NADP+ + H2O <=> L-Lysine + 2-Oxoglutarate + NADPH + H+ (R00716, EC 1.5.1.8). Catalysed by alpha-aminoadipic semialdehyde synthase: 18100258.
* N6-(L-1,3-Dicarboxypropyl)-L-lysine <=> L-2-Aminoadipate 6-semialdehyde. N6-(L-1,3-Dicarboxypropyl)-L-lysine + NAD+ + H2O <=> L-Glutamate + L-2-Aminoadipate 6-semialdehyde + NADH + H+ (R02313, EC 1.5.1.9). Catalysed by alpha-aminoadipic semialdehyde synthase: 18100258.
* L-2-Aminoadipate 6-semialdehyde => L-2-Aminoadipate. L-2-Aminoadipate 6-semialdehyde + NAD+ + H2O <=> L-2-Aminoadipate + NADH + H+ (R03102, EC 1.2.1.31). Catalysed by aldehyde dehydrogenase family 7 member A1: 7475079, 7477690.
* L-2-Aminoadipate 6-semialdehyde => L-2-Aminoadipate. L-2-Aminoadipate 6-semialdehyde + NADP+ + H2O <=> L-2-Aminoadipate + NADPH + H+ (R03103, EC 1.2.1.31). Catalysed by aldehyde dehydrogenase family 7 member A1: 7475079, 7477690.
* [Dihydrolipoyllysine-residue succinyltransferase] S-glutaryldihydrolipoyllysine => Glutaryl-CoA. Glutaryl-CoA + Enzyme N6-(dihydrolipoyl)lysine <=> CoA + [Dihydrolipoyllysine-residue succinyltransferase] S-glutaryldihydrolipoyllysine (R02571, EC 2.3.1.61). Catalysed by 2-oxoglutarate dehydrogenase E2 component (dihydrolipoamide succinyltransferase): 7468509, 7478711, 7483625.
* Enzyme N6-(dihydrolipoyl)lysine => Enzyme N6-(lipoyl)lysine. Enzyme N6-(dihydrolipoyl)lysine + NAD+ <=> Enzyme N6-(lipoyl)lysine + NADH + H+ (R07618, EC 1.8.1.4). Catalysed by dihydrolipoyl dehydrogenase: 7471086, 7485860, 7485915, 7489415.
* L-Pipecolate => (S)-2,3,4,5-Tetrahydropyridine-2-carboxylate. L-Pipecolate + Oxygen <=> (S)-2,3,4,5-Tetrahydropyridine-2-carboxylate + Hydrogen peroxide (R02204, EC 1.5.3.7). Catalysed by sarcosine oxidase / L-pipecolate oxidase: 18100732, 7458724.
* Protein lysine => Protein N6-methyl-L-lysine. Protein lysine + S-Adenosyl-L-methionine <=> Protein N6-methyl-L-lysine + S-Adenosyl-L-homocysteine (R03875, EC 2.1.1.354, 2.1.1.355, 2.1.1.356, 2.1.1.357, 2.1.1.368, 2.1.1.369, 2.1.1.60). Catalysed by [histone H3]-lysine9 N-trimethyltransferase EHMT: 18096889, 7458012, 7462391, 7475430, 7480897; [histone H3]-lysine4/36 N-trimethyltransferase SMYD: 7460935; [histone H3]-lysine27 N-trimethyltransferase EZH2: 7455428, 7481403; [histone H3]-lysine36 N-dimethyltransferase SETMAR: 7482375; calmodulin-lysine N-methyltransferase: 18101090; [histone H3]-lysine4 N-trimethyltransferase ATXR3: 18107017, 7486054; [histone H3]-lysine9 N-dimethyltransferase: 18099790, 7462819, 7463781, 7476804; [histone H3]-lysine27 N-methyltransferase: 18099012, 7464288, 7464531, 7485065.
* Protein N6-methyl-L-lysine => Protein N6,N6-dimethyl-L-lysine. S-Adenosyl-L-methionine + Protein N6-methyl-L-lysine <=> S-Adenosyl-L-homocysteine + Protein N6,N6-dimethyl-L-lysine (R04866, EC 2.1.1.354, 2.1.1.355, 2.1.1.356, 2.1.1.357, 2.1.1.368, 2.1.1.60). Catalysed by [histone H3]-lysine9 N-trimethyltransferase EHMT: 18096889, 7458012, 7462391, 7475430, 7480897; [histone H3]-lysine4/36 N-trimethyltransferase SMYD: 7460935; [histone H3]-lysine27 N-trimethyltransferase EZH2: 7455428, 7481403; [histone H3]-lysine36 N-dimethyltransferase SETMAR: 7482375; calmodulin-lysine N-methyltransferase: 18101090; [histone H3]-lysine4 N-trimethyltransferase ATXR3: 18107017, 7486054; [histone H3]-lysine9 N-dimethyltransferase: 18099790, 7462819, 7463781, 7476804.
* Protein N6,N6-dimethyl-L-lysine => Protein N6,N6,N6-trimethyl-L-lysine. S-Adenosyl-L-methionine + Protein N6,N6-dimethyl-L-lysine <=> S-Adenosyl-L-homocysteine + Protein N6,N6,N6-trimethyl-L-lysine (R04867, EC 2.1.1.354, 2.1.1.355, 2.1.1.356, 2.1.1.60). Catalysed by [histone H3]-lysine9 N-trimethyltransferase EHMT: 18096889, 7458012, 7462391, 7475430, 7480897; [histone H3]-lysine4/36 N-trimethyltransferase SMYD: 7460935; [histone H3]-lysine27 N-trimethyltransferase EZH2: 7455428, 7481403; calmodulin-lysine N-methyltransferase: 18101090; [histone H3]-lysine4 N-trimethyltransferase ATXR3: 18107017, 7486054.
* 4-Trimethylammoniobutanal => 4-Trimethylammoniobutanoate. 4-Trimethylammoniobutanal + NAD+ + H2O <=> 4-Trimethylammoniobutanoate + NADH + H+ (R03283, EC 1.2.1.3). Catalysed by aldehyde dehydrogenase (NAD+): 18095692, 7453761, 7460961, 7466457, 7479170, 7480051, 7480157, 7481430, 7483487; aldehyde dehydrogenase family 7 member A1: 7475079, 7477690.
